Trehalose biosynthesis in Dulcicalothrix desertica PCC 7102

Class: Glycan biosynthesis. Proteins placed by automatic annotation (unreviewed entries).

Other members. Genes: DSM106972_022950 (A0A433VLP1)
